Photosynthesis > photophosphorylation > photosystem II > assembly > protein-folding catalyst (FKBP20-2)
Setaria italica, MapMan bin assignment (PLAZA 5.0)

Identifier: 1.1.1.3.26
Parent bin: Photosynthesis > photophosphorylation > photosystem II > assembly

Genes assigned to this bin (1):
- Seita.2G318800
